Lipoprotein biosynthesis (signal peptide cleavage) in [Clostridium] methylpentosum DSM 5476

Class: Protein modification. Proteins placed by automatic annotation (unreviewed entries).

Other members. Genes: lspA (CLOSTMETH_02341, C0EEQ2)
